# Multi-process regulation > TOR signalling pathway

Organism: Arabidopsis thaliana
Source: MapMan bin assignment (Mercator4 X4, Ensembl Plants 39)

Multi-process regulation > TOR signalling pathway > TORC complex (4):
LST8-2 LST8-1 TOR RAPTOR2

Multi-process regulation > TOR signalling pathway > MRF TOR-dependent protein translation regulator (4):
AT1G22730, AT3G48390, AT5G63190, ECIP1

Identifier: 27.2
Parent bin: Multi-process regulation
Child terms with annotated genes: Multi-process regulation > TOR signalling pathway > TORC complex (4); Multi-process regulation > TOR signalling pathway > MRF TOR-dependent protein translation regulator (4)
